Organism: Setaria viridis
Source: MapMan bin assignment (PLAZA 5.0)

Genes assigned to this bin (3):
- LOC117836581 (protein kinase PINOID)
- LOC117847808 (protein kinase PINOID)
- LOC117854543 (protein kinase PINOID 2)

MapMan bin: Phytohormone action > auxin > transport > polar auxin transport > regulatory kinase (PINOID)
Identifier: 11.2.4.1.2
Parent bin: Phytohormone action > auxin > transport > polar auxin transport
